Organism: Ictidomys tridecemlineatus
Source: Rat Genome Database Pathway Ontology annotations
Evidence codes: ISO sequence orthology

Genes annotated directly (1):
- LOC101956154 (low affinity immunoglobulin gamma Fc region receptor II-b): ISO PMID:17680646

Pathway: clathrin-mediated endocytosis pathway
The clathrin-mediated endocytosis pathway involves clathrin-coated vesicles used for the engulfment of material.
Identifier: PW:0001142
Parent terms: is a endocytosis pathway
